Organism: Herminiimonas fonticola. Proteins placed by automatic annotation (unreviewed entries).

Sub-pathway: glycine from L-serine
Step 1 of 1: glycine hydroxymethyltransferase (EC 2.1.2.1). Genes: glyA (EV677_1172, A0A4R6GJK9)
  (6R)-5,10-methylene-5,6,7,8-tetrahydrofolate + glycine + H2O = (6S)-5,6,7,8-tetrahydrofolate + L-serine [RHEA:15481]

Pathway: glycine biosynthesis (amino-acid biosynthesis) in Herminiimonas fonticola.
